Fatty acids biosynthesis in Sulfurifustis variabilis skN76

Genome GCF_002355415.1 (Gammaproteobacteria); 15 of 15 orthologous groups present.

- AccA, Acetyl-CoA carboxylase alpha subunit (COG0825; EC 6.4.1.2): SVA_RS08040 (WP_096460743.1, 319 aa)
  hydrogencarbonate + acetyl-CoA + ATP = malonyl-CoA + ADP + phosphate + H(+)
- AccB, Biotin carboxyl carrier protein (COG0511): SVA_RS09215 (WP_096460946.1, 614 aa), SVA_RS18805 (WP_096462673.1, 152 aa)
- AccC, Biotin carboxylase (COG0439; EC 6.3.4.14): SVA_RS01870 (WP_197703316.1, 424 aa), SVA_RS06970 (WP_096460549.1, 309 aa), SVA_RS18810 (WP_096462674.1, 447 aa)
  N(6)-biotinyl-L-lysyl-[protein] + hydrogencarbonate + ATP = N(6)-carboxybiotinyl-L-lysyl-[protein] + ADP + phosphate + H(+)
- AccD, Acetyl-CoA carboxylase beta subunit (COG0777; EC 6.4.1.2): SVA_RS03540 (WP_096458901.1, 300 aa)
  hydrogencarbonate + acetyl-CoA + ATP = malonyl-CoA + ADP + phosphate + H(+)
- FabD, Malonyl CoA-acyl carrier protein transacylase (COG0331; EC 2.3.1.39): SVA_RS09185 (WP_096460941.1, 323 aa)
  holo-[ACP] + malonyl-CoA = malonyl-[ACP] + CoA
- FabH, 3-oxoacyl-[acyl-carrier-protein] synthase III (COG0332; EC 2.3.1.41;EC 2.3.1.180): SVA_RS09190 (WP_096460942.1, 322 aa), SVA_RS18970 (WP_148665562.1, 344 aa)
  a fatty acyl-[ACP] + malonyl-[ACP] + H(+) = a 3-oxoacyl-[ACP] + holo-[ACP] + CO2; malonyl-[ACP] + acetyl-CoA + H(+) = 3-oxobutanoyl-[ACP] + CO2 + CoA
- FabG, 3-oxoacyl-[acyl-carrier-protein] reductase (COG1028; EC 1.1.1.100): SVA_RS00790 (WP_096462764.1, 250 aa), SVA_RS01645 (WP_096457867.1, 290 aa), SVA_RS07835 (WP_096460705.1, 251 aa), SVA_RS09180 (WP_096460940.1, 249 aa), SVA_RS09880 (WP_197703154.1, 2916 aa), SVA_RS10230 (WP_096461125.1, 248 aa)
  a (3R)-hydroxyacyl-[ACP] + NADP(+) = a 3-oxoacyl-[ACP] + NADPH + H(+)
- FabA, 3-hydroxymyristoyl/3-hydroxydecanoyl-[acyl carrier protein] dehydratase (COG0764; EC 4.2.1.59): SVA_RS07955 (WP_096462870.1, 146 aa)
  a (3R)-hydroxyacyl-[ACP] = a (2E)-enoyl-[ACP] + H2O
- FabI, Enoyl-[acyl-carrier-protein] reductase (COG0623; EC 1.3.1.9): SVA_RS06380 (WP_096462846.1, 262 aa)
  a 2,3-saturated acyl-[ACP] + NAD(+) = a (2E)-enoyl-[ACP] + NADH + H(+)
- FabB, 3-oxoacyl-[acyl-carrier-protein] synthase (COG0304; EC 2.3.1.41): SVA_RS09170 (WP_096460938.1, 412 aa)
  a fatty acyl-[ACP] + malonyl-[ACP] + H(+) = a 3-oxoacyl-[ACP] + holo-[ACP] + CO2
- PaaJ, Acetyl-CoA acetyltransferase (COG0183; EC 2.3.1.9): SVA_RS18960 (WP_096462699.1, 432 aa)
  2 acetyl-CoA = acetoacetyl-CoA + CoA
- FadB, 3-hydroxyacyl-CoA dehydrogenase (COG1250; EC 1.1.1.35): SVA_RS18955 (WP_096462698.1, 702 aa)
  a (3S)-3-hydroxyacyl-CoA + NAD(+) = a 3-oxoacyl-CoA + NADH + H(+)
- CaiD, Enoyl-CoA hydratase/carnithine racemase (COG1024; EC 4.2.1.17;EC 4.2.1.149): SVA_RS00585 (WP_096457293.1, 258 aa), SVA_RS09670 (WP_096461030.1, 315 aa), SVA_RS18955 (WP_096462698.1, 702 aa)
  (1) a 4-saturated-(3S)-3-hydroxyacyl-CoA = a (3E)-enoyl-CoA + H2O. (2) a (3S)-3-hydroxyacyl-CoA = a (2E)-enoyl-CoA + H2O; (R)-carnitinyl-CoA = crotonobetainyl-CoA + H2O
- CaiA, Acyl-CoA dehydrogenase (COG1960; EC 1.3.99.-): SVA_RS18965 (WP_096462700.1, 804 aa)
- AcpP, Acyl carrier protein (COG0236): SVA_RS05135 (WP_096459776.1, 946 aa), SVA_RS06510 (WP_096460458.1, 83 aa), SVA_RS09175 (WP_096460939.1, 79 aa)
